Organism: Kitasatospora xanthocidica. Proteins placed by automatic annotation (unreviewed entries).

Sub-pathway: alpha-ribazole from 5,6-dimethylbenzimidazole
Step 1 of 2: nicotinate-nucleotide--dimethylbenzimidazole phosphoribosyltransferase (EC 2.4.2.21). Genes: cobT (DR950_13625, A0A372ZRZ8), DR950_16600 (A0A372ZVD1)
  5,6-dimethylbenzimidazole + nicotinate beta-D-ribonucleotide = alpha-ribazole 5'-phosphate + nicotinate + H(+) [RHEA:11196]

Pathway: alpha-ribazole biosynthesis (nucleoside biosynthesis) in Kitasatospora xanthocidica.
